Butanoate metabolism - Bradyrhizobium roseum
KEGG pathway bros00650
Organism: Bradyrhizobium roseum (Prokaryotes > Bacteria > Alphaproteobacteria > Bradyrhizobium)
Genes are placed on KEGG's reference pathway by orthology. The organism may not use every step.
Class: Metabolism > Carbohydrate metabolism

Ketone body biosynthesis, acetyl-CoA => acetoacetate/3-hydroxybutyrate/acetone (module M00088, partly present)
1) Acetyl-CoA <=> Acetoacetyl-CoA. 2 Acetyl-CoA <=> CoA + Acetoacetyl-CoA (R00238, EC 2.3.1.9). Catalysed by acetyl-CoA C-acetyltransferase: QUH67_26105, QUH67_27330, QUH67_28720, QUH67_31945, QUH67_03015, QUH67_03420, QUH67_09325, QUH67_11215, QUH67_14360, QUH67_20825.
2) Acetoacetyl-CoA + Acetyl-CoA => (S)-3-Hydroxy-3-methylglutaryl-CoA. Reaction R01978. No gene is listed for this step.
3) (S)-3-Hydroxy-3-methylglutaryl-CoA => Acetoacetate + Acetyl-CoA. (S)-3-Hydroxy-3-methylglutaryl-CoA <=> Acetyl-CoA + Acetoacetate (R01360, EC 4.1.3.4). Catalysed by hydroxymethylglutaryl-CoA lyase: QUH67_00740, QUH67_18555.
4) Acetoacetate <=> (R)-3-Hydroxybutanoate. (R)-3-Hydroxybutanoate + NAD+ <=> Acetoacetate + NADH + H+ (R01361, EC 1.1.1.30). Catalysed by 3-hydroxybutyrate dehydrogenase: QUH67_03755, QUH67_05055, QUH67_13600, QUH67_20000.
5) From the product of step 3: Acetoacetate => Acetone. Acetoacetate <=> Acetone + CO2 (R01366, EC 4.1.1.4). Catalysed by acetoacetate decarboxylase: QUH67_30925, QUH67_03765, QUH67_04900.

GABA (gamma-Aminobutyrate) shunt (module M00027, partly present)
1) L-Glutamate => 4-Aminobutanoate. Reaction R00261. No gene is listed for this step.
2) 4-Aminobutanoate <=> Succinate semialdehyde. 4-Aminobutanoate + Pyruvate <=> Succinate semialdehyde + L-Alanine (R10178, EC 2.6.1.96). Catalysed by 4-aminobutyrate---pyruvate transaminase: QUH67_22190.
3) Succinate semialdehyde => Succinate. Succinate semialdehyde + NAD+ + H2O <=> Succinate + NADH + H+ (R00713, EC 1.2.1.16). Catalysed by succinate-semialdehyde dehydrogenase / glutarate-semialdehyde dehydrogenase: QUH67_29000, QUH67_00110. Alternatively: Succinate semialdehyde + NADP+ + H2O <=> Succinate + NADPH + H+ (R00714, EC 1.2.1.16, 1.2.1.79). Catalysed by succinate-semialdehyde dehydrogenase / glutarate-semialdehyde dehydrogenase: QUH67_29000, QUH67_00110.

Further reactions
- Acetoacetate <=> Acetoacetyl-CoA. Succinyl-CoA + Acetoacetate <=> Succinate + Acetoacetyl-CoA (R00410, EC 2.8.3.5). Catalysed by 3-oxoacid CoA-transferase subunit A: QUH67_05835; 3-oxoacid CoA-transferase subunit B: QUH67_05840.
- Methyl acetate => Methanol. Methyl acetate + H2O <=> Acetate + Methanol (R10705, EC 3.1.1.114). Catalysed by methyl acetate hydrolase: QUH67_24395, QUH67_00120.
- Succinate <=> Fumarate. Quinone + Succinate <=> Hydroquinone + Fumarate (R02164, EC 1.3.5.1). Catalysed by succinate dehydrogenase flavoprotein subunit: sdhA (QUH67_01610); succinate dehydrogenase iron-sulfur subunit: QUH67_01605; succinate dehydrogenase cytochrome b subunit: sdhC (QUH67_01620); succinate dehydrogenase membrane anchor subunit: sdhD (QUH67_01615).
- (R)-Malate <=> Pyruvate. (R)-Malate + NAD+ <=> Pyruvate + CO2 + NADH + H+ (R00215, EC 1.1.1.83). Catalysed by tartrate dehydrogenase/decarboxylase / D-malate dehydrogenase: QUH67_26225, QUH67_17060.
- Pyruvate => (S)-2-Acetolactate. (S)-2-Acetolactate + CO2 <=> 2 Pyruvate (R00226, EC 2.2.1.6). Catalysed by acetolactate synthase I/II/III large subunit: QUH67_23135, QUH67_27845, QUH67_30685, QUH67_31445, QUH67_07115, QUH67_11790, QUH67_18235; acetolactate synthase I/III small subunit: ilvN (QUH67_27835).
- Pyruvate => Acetyl-CoA. 2 Reduced ferredoxin + Acetyl-CoA + CO2 + 2 H+ <=> 2 Oxidized ferredoxin + Pyruvate + CoA (R01196, EC 1.2.7.11). Catalysed by 2-oxoglutarate/2-oxoacid ferredoxin oxidoreductase subunit alpha: QUH67_08075; 2-oxoglutarate/2-oxoacid ferredoxin oxidoreductase subunit beta: QUH67_08070.
- Crotonoyl-CoA => Butanoyl-CoA. Butanoyl-CoA + NAD+ <=> Crotonoyl-CoA + NADH + H+ (R01171, EC 1.3.1.44). Catalysed by enoyl-[acyl-carrier protein] reductase / trans-2-enoyl-CoA reductase (NAD+): QUH67_00295.
- Crotonoyl-CoA <=> (S)-3-Hydroxybutanoyl-CoA. (S)-3-Hydroxybutanoyl-CoA <=> Crotonoyl-CoA + H2O (R03026, EC 4.2.1.150, 4.2.1.17). Catalysed by enoyl-CoA hydratase: QUH67_12135; short-chain-enoyl-CoA hydratase: QUH67_18150; 3-hydroxyacyl-CoA dehydrogenase / enoyl-CoA hydratase / 3-hydroxybutyryl-CoA epimerase: QUH67_28715, QUH67_03425.
- (S)-3-Hydroxybutanoyl-CoA <=> Acetoacetyl-CoA. (S)-3-Hydroxybutanoyl-CoA + NAD+ <=> Acetoacetyl-CoA + NADH + H+ (R01975, EC 1.1.1.35). Catalysed by 3-hydroxyacyl-CoA dehydrogenase / enoyl-CoA hydratase / 3-hydroxybutyryl-CoA epimerase: QUH67_28715, QUH67_03425; 3-hydroxyacyl-CoA dehydrogenase: QUH67_04320.
- (S)-3-Hydroxybutanoyl-CoA <=> Acetoacetyl-CoA. (S)-3-Hydroxybutanoyl-CoA + NADP+ <=> Acetoacetyl-CoA + NADPH + H+ (R01976, EC 1.1.1.157). Catalysed by 3-hydroxybutyryl-CoA dehydrogenase: QUH67_22045, QUH67_31480, QUH67_06770.
- (S)-3-Hydroxybutanoyl-CoA <=> (R)-3-Hydroxybutanoyl-CoA (R03276, EC 5.1.2.3). Catalysed by 3-hydroxyacyl-CoA dehydrogenase / enoyl-CoA hydratase / 3-hydroxybutyryl-CoA epimerase: QUH67_28715, QUH67_03425.
- (R)-3-Hydroxybutanoyl-CoA <=> Acetoacetyl-CoA. (R)-3-Hydroxybutanoyl-CoA + NADP+ <=> Acetoacetyl-CoA + NADPH + H+ (R01977, EC 1.1.1.36). Catalysed by acetoacetyl-CoA reductase: phbB (QUH67_03020).
- (R)-3-Hydroxybutanoyl-CoA <=> Crotonoyl-CoA. (R)-3-Hydroxybutanoyl-CoA <=> Crotonoyl-CoA + H2O (R03027, EC 4.2.1.55). Catalysed by 3-hydroxybutyryl-CoA dehydratase: QUH67_30385.
- (R)-3-Hydroxybutanoyl-CoA <=> Poly-beta-hydroxybutyrate. n (R)-3-Hydroxybutanoyl-CoA <=> Poly-beta-hydroxybutyrate + n CoA (R04254, EC 2.3.1.304). Catalysed by poly[(R)-3-hydroxyalkanoate] polymerase subunit PhaC: QUH67_26335, QUH67_17915, phaC (QUH67_18935).
- Poly-beta-hydroxybutyrate <=> (R)-3-((R)-3-Hydroxybutanoyloxy)butanoate. Poly-beta-hydroxybutyrate + H2O <=> Poly[(R)-3-hydroxybutanoate]x + (R)-3-((R)-3-Hydroxybutanoyloxy)butanoate (R05118, EC 3.1.1.75). Catalysed by poly(3-hydroxybutyrate) depolymerase: phaZ (QUH67_34110).
- Maleic acid <=> Fumarate (R01087, EC 5.2.1.1). Catalysed by maleate isomerase: QUH67_22335.

Compounds on the reference map, across all species
Pyruvate; Acetyl-CoA; L-Glutamate; 2-Oxoglutarate; Succinate; Succinyl-CoA; Fumarate; Methanol; Butanoyl-CoA; Acetoacetate; Acetone; Succinate semialdehyde; Butanoic acid; Acetoacetyl-CoA; 4-Aminobutanoate; (S)-3-Hydroxy-3-methylglutaryl-CoA; (R)-Malate; Diacetyl; (R)-Acetoin; Crotonoyl-CoA; 4-Hydroxybutanoic acid; (R)-3-Hydroxybutanoate; (S)-3-Hydroxybutanoyl-CoA; Maleic acid; Butanal; (S)-Acetoin; Propan-2-ol; Vinylacetyl-CoA; Glutaconyl-1-CoA; Butanoylphosphate; 2-Hydroxyglutarate; (R,R)-Butane-2,3-diol; (S,S)-Butane-2,3-diol; 2-Hydroxyglutaryl-CoA; (R)-3-Hydroxybutanoyl-CoA; (R)-3-((R)-3-Hydroxybutanoyloxy)butanoate; (S)-2-Acetolactate; 1-Butanol; Poly-beta-hydroxybutyrate; 3-Butynoate; 3-Butyn-1-al; 3-Butyn-1-ol; 4-Hydroxybutyryl-CoA; Methyl acetate; meso-2,3-Butanediol; Propane; Butane

Related pathways
- Glycolysis / Gluconeogenesis; Citrate cycle (TCA cycle); Alanine, aspartate and glutamate metabolism; Arginine and proline metabolism; Pyruvate metabolism; Vitamin B6 metabolism
